phenylpropanoid biosynthesis, initial reactions

Organism: Brachypodium distachyon
Source: BrachyCyc Gramene table (computationally predicted pathway/genome database)

Identifier: PWY1F-467
Pathway class: Cinnamate Biosynthesis
Linked pathways: 4-coumarate -> free phenylpropanoid acid biosynthesis -> phenylpropanoid biosynthesis -> flavonoid biosynthesis
Evidence in the reference record: experimental
References: PMID 15276452, 9449848, 9235908

Summary (from the reference record of this pathway):
The enzyme catalyzing the reaction from phenylalanin to trans-cinnamate, i.e. phenylalanine ammonia-lyase (PAL) has been characterized in Arabidopsis thaliana [PMID 15276452]. The next step is catalyzed by a cytochrome P450 dependent monooxygenase, i.e. cinnamate-4-hydroxylase that has been found together with its corresponding reductase in Arabidopsis. Its molecular function has been confirmed as recombinant proteins in yeast [PMID 9449848] [PMID 9235908]. Coumarate is a branching compound that gives rise to a variety of secondary compounds such as flavonoids, stilbenes and lignin.

Reaction steps:
1. L-phenylalanine => trans-cinnamate + ammonium (EC 4.3.1.25, 4.3.1.24; PHENYLALANINE-AMMONIA-LYASE-RXN)
   no enzyme is linked to this step in the database
2. H+ + trans-cinnamate + dioxygen + NADPH => H2O + NADP+ + 4-coumarate (EC 1.14.13.11; TRANS-CINNAMATE-4-MONOOXYGENASE-RXN)
   enzyme: heme binding, encoded by BRADI3G03910

Genes (1): BRADI3G03910
